A KEGG organism pathway
Organism: Streptomyces chartreusis (Prokaryotes > Bacteria > Actinomycetota > Streptomyces)
Derived from the reference map by orthology, which does not show that the pathway is active here.

## Reactions
  Tetracycline => Chlortetracycline. Tetracycline + FADH2 + Cl- + Oxygen + H+ <=> Chlortetracycline + FAD + 2 H2O (R11478, EC 1.14.19.49). Catalysed by tetracycline 7-halogenase / FADH2 O2-dependent halogenase: CP983_36975.
  Malonyl-CoA + Malonamoyl-[acyl-carrier protein] => 18-Carbamoyl-3,5,7,9,11,13,15,17-octaoxooctadecanoyl-[acp]. Malonamoyl-[acyl-carrier protein] + 8 Malonyl-CoA <=> 18-Carbamoyl-3,5,7,9,11,13,15,17-octaoxooctadecanoyl-[acp] + 8 CO2 + 8 CoA (R11516, EC 2.3.1.260). Catalysed by minimal PKS ketosynthase (KS/KS alpha): CP983_03650, CP983_27885; minimal PKS chain-length factor (CLF/KS beta): CP983_03645, CP983_27890; minimal PKS acyl carrier protein: CP983_03640, CP983_27900.
  18-Carbamoyl-3,5,7,9,11,13,15,17-octaoxooctadecanoyl-[acp] => C-9 Reduced nonaketamide. 18-Carbamoyl-3,5,7,9,11,13,15,17-octaoxooctadecanoyl-[acp] + NADPH + H+ <=> C-9 Reduced nonaketamide + NADP+ (R06642, EC 1.1.1.-). Catalysed by ketoreductase: CP983_03575, CP983_03670, CP983_27905.
  Nonaketamide monocyclic intermediate <=> Nonaketamide tricyclic intermediate (R09188). Catalysed by cyclase: CP983_03680.

## Other genes on the map
  CP983_18380: flavin reductase [K21297; EC 1.5.1.36]

This pathway is Tetracycline biosynthesis - Streptomyces chartreusis.
KEGG pathway scha00253
Class: Metabolism > Metabolism of terpenoids and polyketides

Tetracyclines are aromatic polyketide antibiotics produced by Streptomyces species via type II polyketide synthases (PKSs). Tetracyclines contain a linear tetracyclic skeleton, which is formed from a malonamate starter unit and malonyl-CoA extender units through a common polyketide pathway. This diagram shows biosynthesis of naturally occurring tetracyclines (tetracycline, oxytetracycline and chlortetracycline) via a common intermediate anhydrotetracycline.

## Modules complete in this genome
  Type II polyketide backbone biosynthesis, acyl-CoA + malonyl-CoA => polyketide (M00778)
